Pathway: Nicotinate and nicotinamide metabolism - Antennarius striatus (striated frogfish)
KEGG pathway astr00760
Organism: Antennarius striatus (striated frogfish) (Eukaryotes > Animals > Fishes > other Teleostei)
The steps and any description are KEGG's general ones. This genome's genes are matched to them by orthology.
Class: Metabolism > Metabolism of cofactors and vitamins

## NAD biosynthesis, aspartate => quinolinate => NAD (module M00115, partly present)
1) L-Aspartate => Iminoaspartate. L-Aspartate + NAD+ <=> Iminoaspartate + NADH + H+ (R07410, EC 1.4.1.21). Catalysed by aspartate dehydrogenase: aspdh (137609493). Alternatively: L-Aspartate + NADP+ <=> Iminoaspartate + NADPH + H+ (R07407, EC 1.4.1.21). Catalysed by aspartate dehydrogenase: aspdh.
2) Iminoaspartate => Quinolinate. Reaction R04292. No gene is listed for this step.
3) Quinolinate => Nicotinate D-ribonucleotide. Nicotinate D-ribonucleotide + Diphosphate + CO2 <=> Quinolinate + 5-Phospho-alpha-D-ribose 1-diphosphate (R03348, EC 2.4.2.19). Catalysed by nicotinate-nucleotide pyrophosphorylase (carboxylating): 137600073.
4) Nicotinate D-ribonucleotide <=> Deamino-NAD+. ATP + Nicotinate D-ribonucleotide <=> Diphosphate + Deamino-NAD+ (R03005, EC 2.7.7.1, 2.7.7.18). Catalysed by nicotinamide mononucleotide adenylyltransferase: nmnat1 (137588608), nmnat3 (137612085), nmnat2 (137612894).
5) Deamino-NAD+ => NAD+. ATP + Deamino-NAD+ + L-Glutamine + H2O <=> AMP + Diphosphate + NAD+ + L-Glutamate (R00257, EC 6.3.5.1). Catalysed by NAD+ synthase (glutamine-hydrolysing): 137600061.

## Further reactions
  Nicotinate D-ribonucleotide <=> Nicotinate. Nicotinate D-ribonucleotide + Diphosphate + ADP + Orthophosphate <=> Nicotinate + 5-Phospho-alpha-D-ribose 1-diphosphate + ATP + H2O + H+ (R01724, EC 6.3.4.21). Catalysed by nicotinate phosphoribosyltransferase: naprt (137598868).
  Nicotinate D-ribonucleotide => Nicotinate D-ribonucleoside. Nicotinate D-ribonucleotide + H2O <=> Nicotinate D-ribonucleoside + Orthophosphate (R03346, EC 3.1.3.5). Catalysed by 5'-nucleotidase: 137588669, 137594334, nt5c2b (137599962), nt5c2a (137603812), nt5c1aa (137607874), nt5c2l1 (137608517), nt5c1ab (137611188), 137613109; 5'-nucleotidase: nt5e (137613631).
  Nicotinate D-ribonucleoside <=> Nicotinate. Nicotinate D-ribonucleoside + Orthophosphate <=> Nicotinate + alpha-D-Ribose 1-phosphate + H+ (R02295, EC 2.4.2.1). Catalysed by purine-nucleoside phosphorylase: pnp5a (137590984), pnp6 (137593730), pnp4a (137595404), pnp4b (137600959), 137612012, 137612427.
  Nicotinate D-ribonucleoside => Nicotinate D-ribonucleotide. Nicotinate D-ribonucleotide + ADP <=> Nicotinate D-ribonucleoside + ATP (R03347, EC 2.7.1.173). Catalysed by nicotinamide/nicotinate riboside kinase: nmrk1 (137593146), mibp2 (137593348), mibp (137599270), 137612154.
  Deamino-NAD+ => Nicotinate D-ribonucleotide. Deamino-NAD+ + H2O <=> AMP + Nicotinate D-ribonucleotide (R03004, EC 3.6.1.22, 3.6.1.9). Catalysed by ectonucleotide pyrophosphatase/phosphodiesterase family member 1/3: 137607594, enpp1 (137613010); NAD+ diphosphatase: nudt13 (137588100), nudt12 (137592032).
  NAD+ => Nicotinamide. NAD+ + H2O <=> Nicotinamide + ADP-ribose (R00102, EC 3.2.2.6). Catalysed by ADP-ribosyl cyclase 1: 137587713, 137587747; NAD(+) hydrolase SARM1: sarm1 (137597263).
  1-Methylnicotinamide => N1-Methyl-4-pyridone-5-carboxamide. 1-Methylnicotinamide + Oxygen + H2O <=> N1-Methyl-4-pyridone-5-carboxamide + Hydrogen peroxide + H+ (R04085, EC 1.2.3.1). Catalysed by aldehyde oxidase: aox6 (137591226).
  1-Methylnicotinamide => N1-Methyl-2-pyridone-5-carboxamide. 1-Methylnicotinamide + Oxygen + H2O <=> N1-Methyl-2-pyridone-5-carboxamide + Hydrogen peroxide + H+ (R08408, EC 1.2.3.1). Catalysed by aldehyde oxidase: aox6.
  NAD+ => Nicotinamide D-ribonucleotide. NAD+ + H2O <=> AMP + Nicotinamide D-ribonucleotide (R00103, EC 3.6.1.22, 3.6.1.9). Catalysed by ectonucleotide pyrophosphatase/phosphodiesterase family member 1/3: 137607594, enpp1; NAD+ diphosphatase: nudt13, nudt12.
  Nicotinamide D-ribonucleotide <=> NAD+. ATP + Nicotinamide D-ribonucleotide <=> Diphosphate + NAD+ (R00137, EC 2.7.7.1, 2.7.7.18). Catalysed by nicotinamide mononucleotide adenylyltransferase: nmnat1, nmnat3, nmnat2.
  NAD+ => NADP+. ATP + NAD+ <=> ADP + NADP+ (R00104, EC 2.7.1.23). Catalysed by NAD+ kinase: nadk2 (137608596), nadkb (137612045), nadka (137613884).
  NADP+ => Nicotinamide. NADP+ + Nicotinate <=> Nicotinamide + Nicotinic acid adenine dinucleotide phosphate (R00119, EC 2.4.99.20). Catalysed by ADP-ribosyl cyclase 1: 137587713, 137587747.
  NAD+ => Nicotinamide. NAD+ + Histone N6-acetyl-L-lysine + H2O <=> Nicotinamide + Histone-L-lysine + O-Acetyl-ADP-ribose + H+ (R10633, EC 2.3.1.286). Catalysed by NAD-dependent protein deacetylase sirtuin 1: sirt1 (137603557); NAD-dependent protein deacetylase sirtuin 2: sirt2 (137596475); NAD-dependent protein deacetylase sirtuin 3: sirt3 (137593689), si:dkey-103i16.6 (137593927); NAD-dependent protein deacetylase/lipoamidase sirtuin 4: sirt4 (137595758); NAD-dependent protein deacetylase sirtuin 5: 137599340, 137612208; NAD-dependent protein deacetylase sirtuin 6: sirt6 (137612124); NAD-dependent protein deacetylase sirtuin 7: sirt7 (137600204).
  NAD+ => Nicotinamide. NAD+ + Protein N6-acetyl-L-lysine + H2O <=> Nicotinamide + Protein lysine + O-Acetyl-ADP-ribose + H+ (R10634, EC 2.3.1.286). Catalysed by NAD-dependent protein deacetylase sirtuin 1: sirt1; NAD-dependent protein deacetylase sirtuin 2: sirt2; NAD-dependent protein deacetylase sirtuin 3: sirt3, si:dkey-103i16.6; NAD-dependent protein deacetylase/lipoamidase sirtuin 4: sirt4; NAD-dependent protein deacetylase sirtuin 5: 137599340, 137612208; NAD-dependent protein deacetylase sirtuin 6: sirt6; NAD-dependent protein deacetylase sirtuin 7: sirt7.
  NAD+ <=> NADP+. NADPH + NAD+ + H+ <=> NADP+ + NADH + H+ (R13176, EC 7.1.1.1). Catalysed by proton-translocating NAD(P)+ transhydrogenase: 137601100, nnt (137608210).
  Nicotinamide D-ribonucleotide <=> Nicotinamide. Nicotinamide D-ribonucleotide + Diphosphate <=> Nicotinamide + 5-Phospho-alpha-D-ribose 1-diphosphate (R01271, EC 2.4.2.12). Catalysed by nicotinamide phosphoribosyltransferase: nampt1 (137589159).
  Nicotinamide D-ribonucleotide => Nicotinamide-beta-riboside. Nicotinamide D-ribonucleotide + H2O <=> Nicotinamide-beta-riboside + Orthophosphate (R02323, EC 3.1.3.5). Catalysed by 5'-nucleotidase: 137588669, 137594334, nt5c2b, nt5c2a, nt5c1aa, nt5c2l1, nt5c1ab, 137613109; 5'-nucleotidase: nt5e.
  Nicotinamide-beta-riboside <=> Nicotinamide. Nicotinamide-beta-riboside + Orthophosphate <=> Nicotinamide + alpha-D-Ribose 1-phosphate (R02294, EC 2.4.2.1). Catalysed by purine-nucleoside phosphorylase: pnp5a, pnp6, pnp4a, pnp4b, 137612012, 137612427.
  Nicotinamide-beta-riboside => Nicotinamide D-ribonucleotide. ATP + Nicotinamide-beta-riboside <=> ADP + Nicotinamide D-ribonucleotide (R02324, EC 2.7.1.22). Catalysed by nicotinamide/nicotinate riboside kinase: nmrk1, mibp2, mibp, 137612154.

## Modules complete in this genome
  NAD biosynthesis, tryptophan => quinolinate => NAD (M00912)
